GMP biosynthesis in Desulfitobacterium hafniense Y51

Class: Purine metabolism. Proteins placed by automatic annotation (unreviewed entries).

Sub-pathway: GMP from XMP (L-Gln route)
Step 1 of 1: GMP synthase (glutamine-hydrolyzing) (EC 6.3.5.2). Genes: guaA (DSY3938, Q24QG5)
  XMP + L-glutamine + ATP + H2O = GMP + L-glutamate + AMP + diphosphate + 2 H(+) [RHEA:11680]
